Fructose and mannose metabolism - Aerococcus loyolae
KEGG pathway aloy00051
Organism: Aerococcus loyolae (Prokaryotes > Bacteria > Bacilli > Aerococcus)
The steps and any description are KEGG's general ones. This genome's genes are matched to them by orthology.
Class: Metabolism > Carbohydrate metabolism

[Reactions]
  D-Fructose 6-phosphate => D-Fructose 1,6-bisphosphate. ATP + D-Fructose 6-phosphate <=> ADP + D-Fructose 1,6-bisphosphate (R00756, EC 2.7.1.11). Catalysed by 6-phosphofructokinase 1: pfkA (CJ190_003200).
  D-Fructose 1,6-bisphosphate => D-Fructose 6-phosphate. D-Fructose 1,6-bisphosphate + H2O <=> D-Fructose 6-phosphate + Orthophosphate (R00762, EC 3.1.3.11). Catalysed by fructose-1,6-bisphosphatase III: CJ190_008125.
  D-Fructose 1,6-bisphosphate <=> D-Glyceraldehyde 3-phosphate. D-Fructose 1,6-bisphosphate <=> Glycerone phosphate + D-Glyceraldehyde 3-phosphate (R01068, EC 4.1.2.13). Catalysed by fructose-bisphosphate aldolase, class II: CJ190_000845.
  D-Glyceraldehyde 3-phosphate <=> Glycerone phosphate (R01015, EC 5.3.1.1). Catalysed by triosephosphate isomerase (TIM): tpiA (CJ190_003625).
  D-Fructose 1-phosphate <=> Glycerone phosphate + D-Glyceraldehyde (R02568, EC 4.1.2.13). Catalysed by fructose-bisphosphate aldolase, class II: CJ190_000845.
  D-Fructose 1-phosphate => D-Fructose 1,6-bisphosphate. ATP + D-Fructose 1-phosphate <=> ADP + D-Fructose 1,6-bisphosphate (R13203, EC 2.7.1.56). Catalysed by 1-phosphofructokinase: pfkB (CJ190_003510).
  D-Fructose => D-Fructose 1-phosphate. Protein N(pi)-phospho-L-histidine + D-Fructose <=> Protein histidine + D-Fructose 1-phosphate (R03232, EC 2.7.1.202). Catalysed by fructose PTS system EIIBC or EIIC component: CJ190_003515.
  D-Mannose => D-Mannose 6-phosphate. Protein N(pi)-phospho-L-histidine + D-Mannose <=> Protein histidine + D-Mannose 6-phosphate (R02630, EC 2.7.1.191). Catalysed by mannose PTS system EIIA component: CJ190_009160; mannose PTS system EIIC component: CJ190_009150; mannose PTS system EIID component: CJ190_009145.
  D-Sorbitol => Sorbitol 6-phosphate. Protein N(pi)-phospho-L-histidine + D-Sorbitol <=> Protein histidine + Sorbitol 6-phosphate (R05820, EC 2.7.1.198). Catalysed by glucitol/sorbitol PTS system EIIA component: CJ190_008145; glucitol/sorbitol PTS system EIIB component: CJ190_008150; glucitol/sorbitol PTS system EIIC component: CJ190_008155.
  Sorbitol 6-phosphate <=> D-Fructose 6-phosphate. Sorbitol 6-phosphate + NAD+ <=> D-Fructose 6-phosphate + NADH + H+ (R07133, EC 1.1.1.140). Catalysed by sorbitol-6-phosphate 2-dehydrogenase: CJ190_008170.
  D-Mannitol 1-phosphate <=> D-Fructose 6-phosphate. D-Mannitol 1-phosphate + NAD+ <=> D-Fructose 6-phosphate + NADH + H+ (R00758, EC 1.1.1.17). Catalysed by mannitol-1-phosphate 5-dehydrogenase: CJ190_001125.
  Mannitol => D-Mannitol 1-phosphate. Protein N(pi)-phospho-L-histidine + Mannitol <=> Protein histidine + D-Mannitol 1-phosphate (R02704, EC 2.7.1.197). Catalysed by mannitol PTS system EIIA component: CJ190_001120; mannitol PTS system EIICBA or EIICB component: CJ190_001110.
